Wnt signaling pathway - Scomber japonicus (chub mackerel)
KEGG pathway sjo04310
Organism: Scomber japonicus (chub mackerel) (Eukaryotes > Animals > Fishes > other Teleostei)
Derived from the reference map by orthology, which does not show that the pathway is active here.
Class: Environmental Information Processing > Signal transduction

Wnt proteins are secreted morphogens that are required for basic developmental processes, such as cell-fate specification, progenitor-cell proliferation and the control of asymmetric cell division, in many different species and organs. There are at least three different Wnt pathways: the canonical pathway, the planar cell polarity (PCP) pathway and the Wnt/Ca2+ pathway. In the canonical Wnt pathway, the major effect of Wnt ligand binding to its receptor is the stabilization of cytoplasmic beta-catenin through inhibition of the bea-catenin degradation complex. Beta-catenin is then free to enter the nucleus and activate Wnt-regulated genes through its interaction with TCF (T-cell factor) family transcription factors and concomitant recruitment of coactivators. Planar cell polarity (PCP) signaling leads to the activation of the small GTPases RHOA (RAS homologue gene-family member A) and RAC1, which activate the stress kinase JNK (Jun N-terminal kinase) and ROCK (RHO-associated coiled-coil-containing protein kinase 1) and leads to remodelling of the cytoskeleton and changes in cell adhesion and motility. WNT-Ca2+ signalling is mediated through G proteins and phospholipases and leads to transient increases in cytoplasmic free calcium that subsequently activate the kinase PKC (protein kinase C) and CAMKII (calcium calmodulin mediated kinase II) and the phosphatase calcineurin.

[Interactions and regulation (reference wiring, genes placed by orthology)]
* rspo1 group (rspo1, rspo4, rspo2, rspo3, 128377561 [RSPO3]) is linked to lgr4/lgr6/128385186 [LGR5] (relation type not given).
* rspo1 group inhibits 128371827 [RNF43] and znrf3.
* znrf3 inhibits fzd2 group (fzd2, fzd3b, fzd3a, fzd4, fzd5, fzd8a, fzd6, fzd1, fzd9b, fzd10, 128369414 [FZD5_8], 128354260 [FZD1_7], 128367746 [FZD1_7]).
* fzd2 group acts indirectly on dvl2 group (dvl2, 128357207 [DVL], 128360057 [DVL], 128368884 [DVL]).
* dvl2 group inhibits gsk3ba.
* dvl2 group binds csnk2a4 group (csnk2a4, csnk2a2b, csnk2b, 128354993 [CSNK2A], 128366238 [CSNK2A], 128367096 [CSNK2B]).
* gsk3ba binds gbp.
* gsk3ba inhibits ctnnb1/128373697 [CTNNB1] by phosphorylation.
* gbp binds dvl2 group.
* ctnnb1/128373697 [CTNNB1] activates tcf7 group (tcf7, tcf7l1b, tcf7l2, lef1, 128380140 [TCF7L1]).
* tcf7 group induces expression of myca/128368661 [MYC], jun/june/128368559 [JUN], ccnd1 group (ccnd1, ccnd2a, ccndx, ccnd3, 128359220 [CCND1], 128385316 [CCND2]) and ppardb.
* 128371827 [RNF43] inhibits fzd2 group.
* 128357218 [PORCN]/128357919 [PORCN] activates wnt2 group (wnt2, wnt3a, wnt4, wnt4b, wnt5a, wnt5b, wnt6b, wnt7ba, wnt7aa, wnt7ab, wnt7bb, wnt8b, wnt9a, wnt9b, wnt10b, wnt10a, wnt11, wnt16, wnt1, 128355004 [WNT2], 128357873 [WNT2], 128381453 [WNT3], 128363070 [WNT8], 128363080 [WNT8]).
* wnt2 group activates fzd2 group and lrp6/lrp5.
* lrp6/lrp5 binds fzd2 group.
* dand5 inhibits wnt2 group.
* notum1b/notum2/notum1a inhibits wnt2 group.
* sfrp1a/sfrp2/frzb inhibits wnt2 group and fzd2 group.
* cxxc4 inhibits dvl2 group.
* prkacba group (prkacba, prkacbb, prkacab, prkacaa) binds psen1.
* prkacba group inhibits gsk3ba.
* prkacba group phosphorylates ctnnb1/128373697 [CTNNB1].
* psen1 activates ctnnb1/128373697 [CTNNB1].
* csnk1a1 binds axin1 group (axin1, axin2, 128374653 [AXIN1], 128375787 [AXIN2]) and ctnnb1/128373697 [CTNNB1].
* axin1 group binds csnk1e/128378208 [CSNK1E], dvl2 group, gsk3ba, apc2/apc and ctnnb1/128373697 [CTNNB1].
* apc2/apc binds ctnnb1/128373697 [CTNNB1] and dvl2 group.
* lzts2a/128381431 [LZTS2] inhibits ctnnb1/128373697 [CTNNB1].
* map3k7/128375393 [MAP3K7] phosphorylates nlk2/nlk1.
* nlk2/nlk1 inhibits tcf7 group by phosphorylation.
* sirt1 inhibits ctnnb1/128373697 [CTNNB1].
* chd8 inhibits ctnnb1/128373697 [CTNNB1].
* ruvbl1 binds tcf7 group and ctnnb1/128373697 [CTNNB1].
* smad10a group (smad10a, smad4a, 128364810 [SMAD4], 128367045 [SMAD4]) activates tcf7 group.
* ep300b group (ep300b, crebbpb, crebbpa, ep300a) binds tcf7 group.
* dkk2 inhibits lrp6/lrp5.
* sost inhibits lrp6/lrp5.
* bambia activates lrp6/lrp5 and fzd2 group by binding.
* bambia activates dvl2 group.
* apcdd1l/128369686 [APCDD1] inhibits wnt2 group and lrp6/lrp5.
* nkd1/nkd2b activates dvl2 group.
* nkd1/nkd2b inhibits dvl2 group.
* dvl2 group acts indirectly on rac1a group (rac1a, rac2, rac3b, 128378498 [RAC1], 128379611 [RAC3]).
* dvl2 group binds 128354475 [VANGL]/128383939 [VANGL] and prickle2b group (prickle2b, prickle3, prickle1a, prickle1b, 128357274 [PRICKLE]).
* prickle2b group binds 128354475 [VANGL]/128383939 [VANGL].
* rac1a group activates mapk9 group (mapk9, mapk8a, mapk10, mapk8b).
* senp2 inhibits dvl2 group.
* tp53 acts indirectly on siah1/128361771 [SIAH1].
* siah1/128361771 [SIAH1] binds cacybp and ctnnb1/128373697 [CTNNB1].
* cacybp binds skp1.
* skp1 binds tbl1xr1a/tbl1x/128368756 [TBL1].
* tbl1xr1a/tbl1x/128368756 [TBL1] binds apc2/apc.
* tbl1xr1a/tbl1x/128368756 [TBL1] ubiquitinates ctnnb1/128373697 [CTNNB1].
* apc2/apc binds skp1.
* fbxw11a ubiquitinates ctnnb1/128373697 [CTNNB1].
* fbxw11a binds skp1.
* ctnnbip1 inhibits ctnnb1/128373697 [CTNNB1].
* sox17 inhibits tcf7 group.
* ctbp2l group (ctbp2l, 128362931 [CTBP], 128362941 [CTBP], 128372686 [CTBP]) inhibits tcf7 group.
* tle3a group (tle3a, tle2a, tle2b, tle3b, 128364148 [GRO], 128365370 [GRO]) inhibits tcf7 group.
* ctnnd2b/ctnnd2a inhibits tcf7 group.
* rhoab group (rhoab, 128354934 [RHOA], 128356196 [RHOA], 128356793 [RHOA], 128357883 [RHOA], 128357884 [RHOA]) acts indirectly on mapk9 group.
* rhoab group dissociates from daam2/daam1a/128377216 [DAAM].
* rhoab group activates rock2a/128376668 [ROCK2].
* daam2/daam1a/128377216 [DAAM] binds dvl2 group.
* wnt11 activates fzd2 group.
* fzd2 group binds gpc4, ror1/ror2 and ryk.
* invs binds dvl2 group.
* wnt5a/wnt5b activates fzd2 group.
* fzd2 group acts indirectly on plcb2 group (plcb2, plcb1l, plcb3, 128373389 [PLCB], 128376927 [PLCB]).
* plcb2 group is linked to camk2b1 group (camk2b1, camk2a, camk2g2, camk2d2, camk2b2, camk2d1, 128381050 [CAMK2]), ppp3cca group (ppp3cca, ppp3ca, ppp3ccb, ppp3r1a, ppp3r1b, 128363380 [PPP3C], 128383306 [PPP3C]) and prkcab group (prkcab, prkcg, 128372880 [PRKCA], 128378636 [PRKCB], 128380002 [PRKCB]) via Calcium cation.
* ppp3cca group dephosphorylates nfatc1 group (nfatc1, nfatc2a, nfatc3a, nfatc3b, nfatc4, 128366228 [NFATC1], 128355495 [NFATC2]).

[Genes]
* 128357218: protein-serine O-palmitoleoyltransferase porcupine-like isoform X1 [K00181; EC 2.3.1.250]
* 128357919: protein-serine O-palmitoleoyltransferase porcupine-like isoform X1 [K00181; EC 2.3.1.250]
* 128355004: wingless-type MMTV integration site family, member 2 [K00182]
* 128357873: wingless-type MMTV integration site family, member 2 [K00182]
* wnt2 (128358579): protein Wnt-2 [K00182]
* wnt3a (128368829): protein Wnt-3a [K00312]
* 128381453: wingless-type MMTV integration site family, member 3 [K00312]
* wnt4 (128356273): protein Wnt-4a [K00408]
* wnt4b (128365858): wingless-type MMTV integration site family, member 4b [K00408]
* wnt5a (128356859): protein Wnt-5a [K00444]
* wnt5b (128385231): protein Wnt-5b [K00444]
* wnt6b (128367925): protein Wnt-6 [K00445]
* wnt7ba (128353389): protein Wnt-7b [K00572]
* wnt7aa (128355468): wingless-type MMTV integration site family, member 7Aa [K00572]
* wnt7ab (128357063): wingless-type MMTV integration site family, member 7 [K00572]
* wnt7bb (128358366): protein Wnt-7b isoform X1 [K00572]
* 128363070: wingless-type MMTV integration site family, member 8 [K00714]
* 128363080: wingless-type MMTV integration site family, member 8 [K00714]
* wnt8b (128373411): protein Wnt-8b [K00714]
* wnt9a (128369222): LOW QUALITY PROTEIN: protein Wnt-9a [K01064]
* wnt9b (128379047): protein Wnt-9b [K01064]
* wnt10b (128357466): protein Wnt-10b [K01357]
* wnt10a (128367632): protein Wnt-10a [K01357]
* wnt11 (128371601): protein Wnt-11 [K01384]
* wnt16 (128385155): protein Wnt-16 [K01558]
* dand5 (128366029): cerberus 1 [K01645]
* apc2 (128362040): adenomatosis polyposis coli protein [K02085]
* apc (128380335): adenomatosis polyposis coli protein [K02085]
* ctnnb1 (128365964): catenin beta 1 [K02105]
* 128373697: catenin beta 1 [K02105]
* 128374653: axin 1 [K02157]
* axin1 (128379590): axin 1 [K02157]
* dkk2 (128374743): dickkopf-related protein 2 [K02165]
* sfrp1a (128364731): secreted frizzled-related protein 1 [K02166]
* sfrp2 (128374197): secreted frizzled-related protein 2 [K02176]
* fzd2 (128378376): frizzled-2 isoform X1 [K02235]
* fzd3b (128362928): frizzled-3b [K02329]
* fzd3a (128376937): frizzled-3a isoform X1 [K02329]
* 128357207: segment polarity protein dishevelled [K02353]
* 128360057: segment polarity protein dishevelled [K02353]
* 128368884: segment polarity protein dishevelled [K02353]
* dvl2 (128383860): segment polarity protein dishevelled homolog DVL-2 [K02353]
* fzd4 (128360944): frizzled-4 [K02354]
* fzd5 (128367486): frizzled-5 [K02375]
* 128369414: frizzled 5/8 [K02375]
* fzd8a (128382460): frizzled-8a [K02375]
* fzd6 (128366389): frizzled-6 [K02376]
* 128354260: frizzled 1/7 [K02432]
* fzd1 (128365961): frizzled-1 [K02432]
* 128367746: frizzled 1/7 [K02432]
* tcf7 (128371950): transcription factor 7 isoform X1 [K02620]
* 128372880: protein kinase C alpha type-like [K02677; EC 2.7.11.13]
* prkcab (128378482): protein kinase C alpha type isoform X1 [K02677; EC 2.7.11.13]
* fzd9b (128359778): frizzled-9b [K02842]
* fzd10 (128364521): frizzled-10 [K02842]
* lrp6 (128353161): LOW QUALITY PROTEIN: low-density lipoprotein receptor-related protein 6 [K03068]
* lrp5 (128359515): LOW QUALITY PROTEIN: low-density lipoprotein receptor-related protein 5 [K03068]
* gsk3ba (128368261): glycogen synthase kinase-3 beta isoform X1 [K03083; EC 2.7.11.26]
* skp1 (128371963): S-phase kinase-associated protein 1 [K03094]
* gbp (128366709): frequently rearranged in advanced T-cell lymphomas 2 [K03096]
* 128354993: casein kinase II subunit alpha'-like [K03097; EC 2.7.11.1]
* csnk2a4 (128355164): casein kinase II subunit alpha [K03097; EC 2.7.11.1]
* csnk2a2b (128358881): casein kinase II subunit alpha' [K03097; EC 2.7.11.1]
* 128366238: casein kinase II subunit alpha-like [K03097; EC 2.7.11.1]
* 128367096: casein kinase II subunit beta [K03115]
* csnk2b (128374288): casein kinase II subunit beta [K03115]
* wnt1 (128357061): protein Wnt-1 [K03209]
* nkd1 (128360570): protein naked cuticle homolog 1 [K03213]
* nkd2b (128366323): protein naked cuticle homolog 2-like [K03213]
* cxxc4 (128365660): uncharacterized protein cxxc4 [K03344]
* senp2 (128375229): sentrin-specific protease 2 isoform X1 [K03345; EC 3.4.22.68]
* fbxw11a (128363118): F-box and WD repeat domain-containing 11-A [K03362]
* rbx1 (128378727): E3 ubiquitin-protein ligase RBX1 [K03868; EC 2.3.2.32]
* 128385186: leucine-rich repeat-containing G protein-coupled receptor 5 [K04308]
* lgr4 (128363432): leucine-rich repeat-containing G protein-coupled receptor 4 [K04309]
* prkacba (128361373): protein kinase, cAMP-dependent, catalytic, beta a isoform X1 [K04345; EC 2.7.11.11]
* prkacbb (128368523): protein kinase, cAMP-dependent, catalytic, beta b [K04345; EC 2.7.11.11]
* prkacab (128371365): cAMP-dependent protein kinase catalytic subunit alpha [K04345; EC 2.7.11.11]
* prkacaa (128379546): protein kinase, cAMP-dependent, catalytic, alpha, genome duplicate a isoform X1 [K04345; EC 2.7.11.11]
* 128363380: protein phosphatase 3 catalytic subunit alpha-like isoform X1 [K04348; EC 3.1.3.16]
* ppp3cca (128365474): protein phosphatase 3, catalytic subunit, gamma isozyme, a isoform X1 [K04348; EC 3.1.3.16]
* ppp3ca (128371171): serine\/threonine-protein phosphatase 2B catalytic subunit alpha isoform isoform X1 [K04348; EC 3.1.3.16]
* ppp3ccb (128379938): LOW QUALITY PROTEIN: protein phosphatase 3, catalytic subunit, gamma isozyme, b [K04348; EC 3.1.3.16]
* 128383306: protein phosphatase 3 catalytic subunit alpha isoform X1 [K04348; EC 3.1.3.16]
* 128368661: transcriptional regulator Myc-like [K04377]
* myca (128382709): transcriptional regulator Myc-A isoform X1 [K04377]
* 128375787: axin 2 [K04385]
* axin2 (128378541): axin 2 [K04385]
* 128378498: Ras-related C3 botulinum toxin substrate 1 [K04392]
* rac1a (128381253): Ras-related C3 botulinum toxin substrate 1 [K04392]
* 128375393: mitogen-activated protein kinase kinase kinase 7-like isoform X1 [K04427; EC 2.7.11.25]
* map3k7 (128376681): mitogen-activated protein kinase kinase kinase 7 [K04427; EC 2.7.11.25]
* mapk9 (128362500): mitogen-activated protein kinase 9 [K04440; EC 2.7.11.24]
* mapk8a (128372422): mitogen-activated protein kinase 8 isoform X1 [K04440; EC 2.7.11.24]
* mapk10 (128380720): mitogen-activated protein kinase 10 isoform X1 [K04440; EC 2.7.11.24]
* mapk8b (128380895): mitogen-activated protein kinase 8 isoform X1 [K04440; EC 2.7.11.24]
* 128366228: nuclear factor of activated T-cells, cytoplasmic 1-like isoform X1 [K04446]
* nfatc1 (128374045): nuclear factor of activated T-cells, cytoplasmic 1 [K04446]
* jun (128362425): transcription factor AP-1 [K04448]
* 128368559: transcription factor Jun-like [K04448]
* june (128380084): junE proto-oncogene, AP-1 transcription factor subunit [K04448]
* tp53 (128383873): cellular tumor antigen p53 [K04451]
* nlk2 (128360821): serine\/threonine-protein kinase NLK [K04468; EC 2.7.11.24]
* nlk1 (128378615): LOW QUALITY PROTEIN: nemo-like kinase, type 1 [K04468; EC 2.7.11.24]
* tcf7l1b (128364144): transcription factor 7-like 1-B isoform X1 [K04490]
* 128380140: transcription factor 7-like 1-A isoform X1 [K04490]
* tcf7l2 (128381904): transcription factor 7-like 2 isoform X1 [K04491]
* lef1 (128380243): lymphoid enhancer-binding factor 1 [K04492]
* ctnnbip1 (128357424): beta-catenin-interacting protein 1 (inhibitor of beta-catenin and Tcf-4) [K04493]
* chd8 (128368852): chromodomain helicase DNA binding protein 8 [K04494; EC 5.6.2.-]
* sox17 (128382721): transcription factor SOX-17 [K04495]
* 128362931: C-terminal-binding protein 1 [K04496; EC 1.1.1.428]
* 128362941: C-terminal-binding protein 1 [K04496; EC 1.1.1.428]
* 128372686: trithorax group protein osa-like [K04496; EC 1.1.1.428]
* ctbp2l (128381413): C-terminal binding protein 2, like isoform X1 [K04496; EC 1.1.1.428]
* tle3a (128358547): groucho [K04497]
* tle2a (128361276): groucho [K04497]
* tle2b (128362418): groucho [K04497]
* tle3b (128362732): groucho [K04497]
* 128364148: groucho [K04497]
* 128365370: groucho [K04497]
* ep300b (128378301): histone acetyltransferase p300 isoform X1 [K04498; EC 2.3.1.48]
* crebbpb (128378328): CREB binding protein b isoform X1 [K04498; EC 2.3.1.48]
* crebbpa (128379308): CREB-binding protein isoform X1 [K04498; EC 2.3.1.48]
* ep300a (128380966): CREB-binding protein isoform X1 [K04498; EC 2.3.1.48]
* ruvbl1 (128355513): ruvB-like 1 [K04499; EC 5.6.2.4]
* 128364810: mothers against decapentaplegic homolog 4 [K04501]
* 128367045: mothers against decapentaplegic homolog 4 [K04501]
* smad10a (128373630): mothers against decapentaplegic homolog 4 [K04501]
* smad4a (128379807): mothers against decapentaplegic homolog 4 [K04501]
* ccnd1 (128358362): G1/S-specific cyclin-D1 [K04503]
* 128359220: G1/S-specific cyclin-D1 [K04503]
* ppardb (128356738): peroxisome proliferator-activated receptor delta b [K04504]
* psen1 (128375689): presenilin 1 [K04505; EC 3.4.23.-]
* siah1 (128358319): E3 ubiquitin-protein ligase Siah1 [K04506; EC 2.3.2.27]
* 128361771: E3 ubiquitin-protein ligase Siah1-like [K04506; EC 2.3.2.27]
* cacybp (128368820): calcyclin binding protein [K04507]
* tbl1xr1a (128361457): transducin (beta)-like 1 [K04508]
* tbl1x (128368178): transducin (beta)-like 1 [K04508]
* 128368756: transducin (beta)-like 1 [K04508]
* 128354475: vang-like protein 1 isoform X1 [K04510]
* 128383939: vang-like protein 2 isoform X1 [K04510]
* prickle2b (128356297): prickle [K04511]
* 128357274: prickle [K04511]
* prickle3 (128357373): prickle [K04511]
* prickle1a (128358678): prickle [K04511]
* prickle1b (128385350): prickle [K04511]
* daam2 (128375313): dishevelled associated activator of morphogenesis [K04512]
* daam1a (128375392): dishevelled associated activator of morphogenesis [K04512]
* 128377216: dishevelled associated activator of morphogenesis [K04512]
* 128354934: Ras homolog gene family, member A [K04513]
* 128356196: Ras homolog gene family, member A [K04513]
* 128356793: Ras homolog gene family, member A [K04513]
* rhoab (128357844): rho-related GTP-binding protein RhoA-B [K04513]
* 128357883: Ras homolog gene family, member A [K04513]
* 128357884: Ras homolog gene family, member A [K04513]
* camk2b1 (128364114): calcium\/calmodulin-dependent protein kinase (CaM kinase) II beta 1 isoform X1 [K04515; EC 2.7.11.17]
* camk2a (128371841): calcium\/calmodulin-dependent protein kinase type II subunit alpha isoform X1 [K04515; EC 2.7.11.17]
* camk2g2 (128372629): calcium\/calmodulin-dependent protein kinase type II subunit gamma isoform X1 [K04515; EC 2.7.11.17]
* camk2d2 (128377658): calcium\/calmodulin-dependent protein kinase type II delta 2 chain [K04515; EC 2.7.11.17]
* camk2b2 (128379904): LOW QUALITY PROTEIN: calcium\/calmodulin-dependent protein kinase type II subunit beta [K04515; EC 2.7.11.17]
* 128381050: calcium\/calmodulin-dependent protein kinase type II subunit gamma-like isoform X1 [K04515; EC 2.7.11.17]
* camk2d1 (128384289): calcium\/calmodulin-dependent protein kinase type II delta 1 chain [K04515; EC 2.7.11.17]
* celsr1a (128353337): cadherin EGF LAG seven-pass G-type receptor 1 [K04600]
* celsr2 (128356170): cadherin EGF LAG seven-pass G-type receptor 2 [K04601]
* celsr3 (128356762): cadherin EGF LAG seven-pass G-type receptor 3 [K04602]
* ror1 (128361689): inactive tyrosine-protein kinase transmembrane receptor ROR1 [K05122; EC 2.7.10.1]
* ror2 (128380644): tyrosine-protein kinase transmembrane receptor ROR2 [K05123; EC 2.7.10.1]
* ryk (128361916): tyrosine-protein kinase RYK [K05128; EC 2.7.10.1]
* 128373389: 1-phosphatidylinositol 4,5-bisphosphate phosphodiesterase beta-1-like [K05858; EC 3.1.4.11]
* plcb2 (128374956): 1-phosphatidylinositol 4,5-bisphosphate phosphodiesterase beta-2 [K05858; EC 3.1.4.11]
* 128376927: 1-phosphatidylinositol 4,5-bisphosphate phosphodiesterase beta-4-like [K05858; EC 3.1.4.11]
* plcb1l (128377130): 1-phosphatidylinositol 4,5-bisphosphate phosphodiesterase beta-1 isoform X1 [K05858; EC 3.1.4.11]
* plcb3 (128383300): 1-phosphatidylinositol 4,5-bisphosphate phosphodiesterase beta-3 [K05858; EC 3.1.4.11]
* ppp3r1a (128372662): serine/threonine-protein phosphatase 2B regulatory subunit [K06268]
* ppp3r1b (128376940): serine/threonine-protein phosphatase 2B regulatory subunit [K06268]
* rac2 (128380383): Ras-related C3 botulinum toxin substrate 2 [K07860]
* 128379611: Ras-related C3 botulinum toxin substrate 3 [K07861]
* rac3b (128381029): Ras-related C3 botulinum toxin substrate 3 [K07861]
* gpc4 (128363379): glypican 4 [K08110]
* lgr6 (128357600): leucine-rich repeat-containing G protein-coupled receptor 6 [K08399]
* csnk1a1 (128363477): casein kinase I isoform X1 [K08957; EC 2.7.11.1]
* 128378208: casein kinase I isoform X1 [K08960; EC 2.7.11.1]
* csnk1e (128380996): casein kinase I [K08960; EC 2.7.11.1]
* ccnd2a (128358430): G1/S-specific cyclin-D2 [K10151]
* ccndx (128379309): G1/S-specific cyclin-D2 [K10151]
* 128385316: G1/S-specific cyclin-D2 [K10151]
* ccnd3 (128355266): G1/S-specific cyclin-D3 [K10152]
* bambia (128382606): BMP and activin membrane-bound inhibitor [K10162]
* sirt1 (128372556): NAD-dependent protein deacetylase sirtuin-1 [K11411; EC 2.3.1.286]
* 128371827: E3 ubiquitin-protein ligase RNF43 isoform X1 [K15694; EC 2.3.2.27]
* znrf3 (128364138): E3 ubiquitin-protein ligase znrf3 [K16273; EC 2.3.2.27]
* sost (128381683): sclerostin [K16834]
* 128355495: nuclear factor of activated T-cells, cytoplasmic 2 [K17332]
* nfatc2a (128357685): nuclear factor of activated T-cells, cytoplasmic 2 [K17332]
* nfatc3a (128355832): nuclear factor of activated T-cells, cytoplasmic 3 [K17333]
* nfatc3b (128359012): LOW QUALITY PROTEIN: nuclear factor of activated T-cells, cytoplasmic 3 [K17333]
* nfatc4 (128368828): nuclear factor of activated T-cells, cytoplasmic 4 [K17334]
* rock2a (128375944): rho-associated protein kinase 2 [K17388; EC 2.7.11.39]
* 128376668: rho-associated protein kinase 2-like isoform X1 [K17388; EC 2.7.11.39]
* rspo1 (128366223): R-spondin 1 [K19471]
* invs (128367117): inversin [K19626]
* 128378636: protein kinase C beta type [K19662; EC 2.7.11.13]
* 128380002: protein kinase C beta type-like [K19662; EC 2.7.11.13]
* prkcg (128365943): protein kinase C alpha type [K19663; EC 2.7.11.13]
* notum1b (128375578): inactive palmitoleoyl-protein carboxylesterase notum1b [K19882; EC 3.1.1.98]
* notum2 (128375714): carboxylesterase notum2 [K19882; EC 3.1.1.98]
* notum1a (128379013): palmitoleoyl-protein carboxylesterase notum1a [K19882; EC 3.1.1.98]
* ankrd6a (128375019): ankyrin repeat domain-containing protein 6 [K21435]
* ankrd6b (128376711): ankyrin repeat domain-containing protein 6 [K21435]
* ccn4a (128373706): CCN family member 4 [K22471]
* rspo4 (128356232): R-spondin 2 [K23097]
* rspo2 (128366496): R-spondin 2 [K23097]
* rspo3 (128366372): R-spondin 3 [K23098]
* 128377561: R-spondin 3 [K23098]
* cby1 (128381006): protein chibby 1 [K23402]
* ctnnd2b (128369330): catenin delta-2 [K23491]
* ctnnd2a (128382297): catenin delta-2 [K23491]
* smad3b (128359272): mothers against decapentaplegic homolog 3 [K23605]
* smad3a (128381257): mothers against decapentaplegic homolog 3 [K23605]
* frzb (128367976): secreted frizzled-related protein 3 [K25481]
* ccdc88c (128375086): protein Daple [K25811]
* apcdd1l (128355875): protein APCDD1 [K25812]
* 128369686: protein APCDD1 [K25812]
* lzts2a (128372729): leucine zipper putative tumor suppressor 2 [K26471]
* 128381431: leucine zipper putative tumor suppressor 2 [K26471]
